Organism: Leptospira kanakyensis. Proteins placed by automatic annotation (unreviewed entries).

Sub-pathway: 3-deoxy-D-manno-octulosonate from D-ribulose 5-phosphate
Step 2 of 3: 3-deoxy-8-phosphooctulonate synthase (EC 2.5.1.55). Genes: kdsA (EHQ18_05235, A0A6N4QHC3)
  D-arabinose 5-phosphate + phosphoenolpyruvate + H2O = 3-deoxy-alpha-D-manno-2-octulosonate-8-phosphate + phosphate [RHEA:14053]

Pathway: 3-deoxy-D-manno-octulosonate biosynthesis (carbohydrate biosynthesis) in Leptospira kanakyensis.
